# Fatty acid biosynthesis - Lysobacter soli
KEGG pathway lsol00061
Organism: Lysobacter soli (Prokaryotes > Bacteria > other Gammaproteobacteria > Lysobacter)
Projected from a reference pathway through KEGG orthologs, so not all of it need apply to this organism.
Class: Metabolism > Lipid metabolism

## Fatty acid biosynthesis, elongation (module M00083, complete in this genome)
1) Acetyl-[acyl-carrier protein] + Malonyl-[acyl-carrier protein] => Acetoacetyl-[acp]. Acetyl-[acyl-carrier protein] + Malonyl-[acyl-carrier protein] <=> Acetoacetyl-[acp] + CO2 + Acyl-carrier protein (R04355, EC 2.3.1.179, 2.3.1.41). Catalysed by 3-oxoacyl-[acyl-carrier-protein] synthase I: GOY17_01185; 3-oxoacyl-[acyl-carrier-protein] synthase II: fabF (GOY17_12610).
2) Acetoacetyl-[acp] <=> (3R)-3-Hydroxybutanoyl-[acyl-carrier protein]. (3R)-3-Hydroxybutanoyl-[acyl-carrier protein] + NADP+ <=> Acetoacetyl-[acp] + NADPH + H+ (R04533, EC 1.1.1.100). Catalysed by 3-oxoacyl-[acyl-carrier protein] reductase: GOY17_10940, fabG (GOY17_12620), GOY17_17275, GOY17_11455, fabG (GOY17_01165).
3) (3R)-3-Hydroxybutanoyl-[acyl-carrier protein] <=> But-2-enoyl-[acyl-carrier protein]. (3R)-3-Hydroxybutanoyl-[acyl-carrier protein] <=> But-2-enoyl-[acyl-carrier protein] + H2O (R04428, EC 4.2.1.59). Catalysed by 3-hydroxyacyl-[acyl-carrier-protein] dehydratase: fabZ (GOY17_06050).
4) But-2-enoyl-[acyl-carrier protein] <=> Butyryl-[acp]. Butyryl-[acp] + NAD+ <=> But-2-enoyl-[acyl-carrier protein] + NADH + H+ (R04429, EC 1.3.1.9). Catalysed by enoyl-[acyl-carrier protein] reductase I: GOY17_12795. Alternatively: Butyryl-[acp] + NADP+ <=> But-2-enoyl-[acyl-carrier protein] + NADPH + H+ (R04430, EC 1.3.1.10). Catalysed by enoyl-[acyl-carrier protein] reductase I: GOY17_12795.
5) Butyryl-[acp] + Malonyl-[acyl-carrier protein] => 3-Oxohexanoyl-[acp]. Butyryl-[acp] + Malonyl-[acyl-carrier protein] <=> 3-Oxohexanoyl-[acp] + CO2 + Acyl-carrier protein (R04952, EC 2.3.1.179, 2.3.1.41). Catalysed by 3-oxoacyl-[acyl-carrier-protein] synthase I: GOY17_01185; 3-oxoacyl-[acyl-carrier-protein] synthase II: fabF.
6) 3-Oxohexanoyl-[acp] <=> (3R)-3-Hydroxyhexanoyl-[acyl-carrier protein]. (3R)-3-Hydroxyhexanoyl-[acyl-carrier protein] + NADP+ <=> 3-Oxohexanoyl-[acp] + NADPH + H+ (R04953, EC 1.1.1.100). Catalysed by 3-oxoacyl-[acyl-carrier protein] reductase: GOY17_10940, fabG, GOY17_17275, GOY17_11455.
7) (3R)-3-Hydroxyhexanoyl-[acyl-carrier protein] <=> trans-Hex-2-enoyl-[acp]. (3R)-3-Hydroxyhexanoyl-[acyl-carrier protein] <=> trans-Hex-2-enoyl-[acp] + H2O (R04954, EC 4.2.1.59). Catalysed by 3-hydroxyacyl-[acyl-carrier-protein] dehydratase: fabZ.
8) trans-Hex-2-enoyl-[acp] <=> Hexanoyl-[acp]. Hexanoyl-[acp] + NAD+ <=> trans-Hex-2-enoyl-[acp] + NADH + H+ (R04955, EC 1.3.1.9). Catalysed by enoyl-[acyl-carrier protein] reductase I: GOY17_12795. Alternatively: Hexanoyl-[acp] + NADP+ <=> trans-Hex-2-enoyl-[acp] + NADPH + H+ (R04956, EC 1.3.1.10). Catalysed by enoyl-[acyl-carrier protein] reductase I: GOY17_12795.
9) Hexanoyl-[acp] + Malonyl-[acyl-carrier protein] => 3-Oxooctanoyl-[acp]. Hexanoyl-[acp] + Malonyl-[acyl-carrier protein] <=> 3-Oxooctanoyl-[acp] + CO2 + Acyl-carrier protein (R04957, EC 2.3.1.179, 2.3.1.41). Catalysed by 3-oxoacyl-[acyl-carrier-protein] synthase I: GOY17_01185; 3-oxoacyl-[acyl-carrier-protein] synthase II: fabF.
10) 3-Oxooctanoyl-[acp] <=> (3R)-3-Hydroxyoctanoyl-[acyl-carrier protein]. (3R)-3-Hydroxyoctanoyl-[acyl-carrier protein] + NADP+ <=> 3-Oxooctanoyl-[acp] + NADPH + H+ (R04536, EC 1.1.1.100). Catalysed by 3-oxoacyl-[acyl-carrier protein] reductase: GOY17_10940, fabG, GOY17_17275, GOY17_11455.
11) (3R)-3-Hydroxyoctanoyl-[acyl-carrier protein] <=> trans-Oct-2-enoyl-[acp]. (3R)-3-Hydroxyoctanoyl-[acyl-carrier protein] <=> trans-Oct-2-enoyl-[acp] + H2O (R04537, EC 4.2.1.59). Catalysed by 3-hydroxyacyl-[acyl-carrier-protein] dehydratase: fabZ.
12) trans-Oct-2-enoyl-[acp] <=> Octanoyl-[acp]. Octanoyl-[acp] + NAD+ <=> trans-Oct-2-enoyl-[acp] + NADH + H+ (R04958, EC 1.3.1.9). Catalysed by enoyl-[acyl-carrier protein] reductase I: GOY17_12795. Alternatively: Octanoyl-[acp] + NADP+ <=> trans-Oct-2-enoyl-[acp] + NADPH + H+ (R04959, EC 1.3.1.10). Catalysed by enoyl-[acyl-carrier protein] reductase I: GOY17_12795.
13) Octanoyl-[acp] + Malonyl-[acyl-carrier protein] => 3-Oxodecanoyl-[acp]. Octanoyl-[acp] + Malonyl-[acyl-carrier protein] <=> 3-Oxodecanoyl-[acp] + CO2 + Acyl-carrier protein (R04960, EC 2.3.1.179, 2.3.1.41). Catalysed by 3-oxoacyl-[acyl-carrier-protein] synthase I: GOY17_01185; 3-oxoacyl-[acyl-carrier-protein] synthase II: fabF.
14) 3-Oxodecanoyl-[acp] <=> (3R)-3-Hydroxydecanoyl-[acyl-carrier protein]. (3R)-3-Hydroxydecanoyl-[acyl-carrier protein] + NADP+ <=> 3-Oxodecanoyl-[acp] + NADPH (R04534, EC 1.1.1.100). Catalysed by 3-oxoacyl-[acyl-carrier protein] reductase: GOY17_10940, fabG, GOY17_17275, GOY17_11455.
15) (3R)-3-Hydroxydecanoyl-[acyl-carrier protein] <=> trans-Dec-2-enoyl-[acp]. (3R)-3-Hydroxydecanoyl-[acyl-carrier protein] <=> trans-Dec-2-enoyl-[acp] + H2O (R04535, EC 4.2.1.59). Catalysed by 3-hydroxyacyl-[acyl-carrier-protein] dehydratase: fabZ.
16) trans-Dec-2-enoyl-[acp] <=> Decanoyl-[acp]. Decanoyl-[acp] + NAD+ <=> trans-Dec-2-enoyl-[acp] + NADH + H+ (R04961, EC 1.3.1.9). Catalysed by enoyl-[acyl-carrier protein] reductase I: GOY17_12795. Alternatively: Decanoyl-[acp] + NADP+ <=> trans-Dec-2-enoyl-[acp] + NADPH + H+ (R04962, EC 1.3.1.10). Catalysed by enoyl-[acyl-carrier protein] reductase I: GOY17_12795.
17) Decanoyl-[acp] + Malonyl-[acyl-carrier protein] => 3-Oxododecanoyl-[acp]. Decanoyl-[acp] + Malonyl-[acyl-carrier protein] <=> 3-Oxododecanoyl-[acp] + CO2 + Acyl-carrier protein (R04963, EC 2.3.1.179, 2.3.1.41). Catalysed by 3-oxoacyl-[acyl-carrier-protein] synthase I: GOY17_01185; 3-oxoacyl-[acyl-carrier-protein] synthase II: fabF.
18) 3-Oxododecanoyl-[acp] <=> (3R)-3-Hydroxydodecanoyl-[acyl-carrier protein]. (3R)-3-Hydroxydodecanoyl-[acyl-carrier protein] + NADP+ <=> 3-Oxododecanoyl-[acp] + NADPH + H+ (R04964, EC 1.1.1.100). Catalysed by 3-oxoacyl-[acyl-carrier protein] reductase: GOY17_10940, fabG, GOY17_17275, GOY17_11455.
19) (3R)-3-Hydroxydodecanoyl-[acyl-carrier protein] <=> trans-Dodec-2-enoyl-[acp]. (3R)-3-Hydroxydodecanoyl-[acyl-carrier protein] <=> trans-Dodec-2-enoyl-[acp] + H2O (R04965, EC 4.2.1.59). Catalysed by 3-hydroxyacyl-[acyl-carrier-protein] dehydratase: fabZ.
20) trans-Dodec-2-enoyl-[acp] <=> Dodecanoyl-[acyl-carrier protein]. Dodecanoyl-[acyl-carrier protein] + NAD+ <=> trans-Dodec-2-enoyl-[acp] + NADH + H+ (R04724, EC 1.3.1.9). Catalysed by enoyl-[acyl-carrier protein] reductase I: GOY17_12795. Alternatively: Dodecanoyl-[acyl-carrier protein] + NADP+ <=> trans-Dodec-2-enoyl-[acp] + NADPH + H+ (R04725, EC 1.3.1.10). Catalysed by enoyl-[acyl-carrier protein] reductase I: GOY17_12795.
21) Dodecanoyl-[acyl-carrier protein] + Malonyl-[acyl-carrier protein] => 3-Oxotetradecanoyl-[acp]. Dodecanoyl-[acyl-carrier protein] + Malonyl-[acyl-carrier protein] <=> 3-Oxotetradecanoyl-[acp] + CO2 + Acyl-carrier protein (R04726, EC 2.3.1.179, 2.3.1.41). Catalysed by 3-oxoacyl-[acyl-carrier-protein] synthase I: GOY17_01185; 3-oxoacyl-[acyl-carrier-protein] synthase II: fabF.
22) 3-Oxotetradecanoyl-[acp] <=> (3R)-3-Hydroxytetradecanoyl-[acyl-carrier protein]. (3R)-3-Hydroxytetradecanoyl-[acyl-carrier protein] + NADP+ <=> 3-Oxotetradecanoyl-[acp] + NADPH + H+ (R04566, EC 1.1.1.100). Catalysed by 3-oxoacyl-[acyl-carrier protein] reductase: GOY17_10940, fabG, GOY17_17275, GOY17_11455.
23) (3R)-3-Hydroxytetradecanoyl-[acyl-carrier protein] <=> trans-Tetradec-2-enoyl-[acp]. (3R)-3-Hydroxytetradecanoyl-[acyl-carrier protein] <=> trans-Tetradec-2-enoyl-[acp] + H2O (R04568, EC 4.2.1.59). Catalysed by 3-hydroxyacyl-[acyl-carrier-protein] dehydratase: fabZ.
24) trans-Tetradec-2-enoyl-[acp] <=> Tetradecanoyl-[acp]. Tetradecanoyl-[acp] + NAD+ <=> trans-Tetradec-2-enoyl-[acp] + NADH + H+ (R04966, EC 1.3.1.9). Catalysed by enoyl-[acyl-carrier protein] reductase I: GOY17_12795. Alternatively: Tetradecanoyl-[acp] + NADP+ <=> trans-Tetradec-2-enoyl-[acp] + NADPH + H+ (R04967, EC 1.3.1.10). Catalysed by enoyl-[acyl-carrier protein] reductase I: GOY17_12795.
25) Tetradecanoyl-[acp] + Malonyl-[acyl-carrier protein] => 3-Oxohexadecanoyl-[acp]. Tetradecanoyl-[acp] + Malonyl-[acyl-carrier protein] <=> 3-Oxohexadecanoyl-[acp] + CO2 + Acyl-carrier protein (R04968, EC 2.3.1.179, 2.3.1.41). Catalysed by 3-oxoacyl-[acyl-carrier-protein] synthase I: GOY17_01185; 3-oxoacyl-[acyl-carrier-protein] synthase II: fabF.
26) 3-Oxohexadecanoyl-[acp] <=> (3R)-3-Hydroxypalmitoyl-[acyl-carrier protein]. (3R)-3-Hydroxypalmitoyl-[acyl-carrier protein] + NADP+ <=> 3-Oxohexadecanoyl-[acp] + NADPH + H+ (R04543, EC 1.1.1.100). Catalysed by 3-oxoacyl-[acyl-carrier protein] reductase: GOY17_10940, fabG, GOY17_17275, GOY17_11455.
27) (3R)-3-Hydroxypalmitoyl-[acyl-carrier protein] <=> trans-Hexadec-2-enoyl-[acp]. (3R)-3-Hydroxypalmitoyl-[acyl-carrier protein] <=> trans-Hexadec-2-enoyl-[acp] + H2O (R04544, EC 4.2.1.59). Catalysed by 3-hydroxyacyl-[acyl-carrier-protein] dehydratase: fabZ.
28) trans-Hexadec-2-enoyl-[acp] <=> Hexadecanoyl-[acp]. Hexadecanoyl-[acp] + NAD+ <=> trans-Hexadec-2-enoyl-[acp] + NADH + H+ (R04969, EC 1.3.1.9). Catalysed by enoyl-[acyl-carrier protein] reductase I: GOY17_12795. Alternatively: Hexadecanoyl-[acp] + NADP+ <=> trans-Hexadec-2-enoyl-[acp] + NADPH + H+ (R04970, EC 1.3.1.10). Catalysed by enoyl-[acyl-carrier protein] reductase I: GOY17_12795.

## Fatty acid biosynthesis, initiation (module M00082, complete in this genome)
1) Acetyl-CoA <=> Malonyl-CoA. ATP + Acetyl-CoA + HCO3- <=> ADP + Orthophosphate + Malonyl-CoA (R00742, EC 6.4.1.2). Catalysed by acetyl-CoA carboxylase, biotin carboxylase subunit: accC (GOY17_16435); acetyl-CoA carboxylase carboxyl transferase subunit alpha: GOY17_06000; acetyl-CoA carboxylase carboxyl transferase subunit beta: GOY17_07060; acetyl-CoA carboxylase biotin carboxyl carrier protein: GOY17_16430.
2) Malonyl-CoA => Malonyl-[acyl-carrier protein]. Malonyl-CoA + Acyl-carrier protein <=> CoA + Malonyl-[acyl-carrier protein] (R01626, EC 2.3.1.39). Catalysed by [acyl-carrier-protein] S-malonyltransferase: fabD (GOY17_12625).
3) From the substrate of step 1: Acetyl-CoA => Acetyl-[acyl-carrier protein]. Reaction R01624. No gene is listed for this step.
4) Acetyl-[acyl-carrier protein] + Malonyl-[acyl-carrier protein] => Acetoacetyl-[acp]. Reaction R04355 (GOY17_01185, fabF), as in step 1 of module M00083.
- Alternative to steps 3-4: Acetyl-CoA + Malonyl-[acyl-carrier protein] => Acetoacetyl-[acp]. Acetyl-CoA + Malonyl-[acyl-carrier protein] <=> Acetoacetyl-[acp] + CoA + CO2 (R10707, EC 2.3.1.180). Catalysed by 3-oxoacyl-[acyl-carrier-protein] synthase III: fabH (GOY17_12630).

## Further reactions
- Hexadecanoic acid => Palmitoyl-CoA. ATP + Hexadecanoic acid + CoA <=> AMP + Palmitoyl-CoA + Diphosphate (R01280, EC 6.2.1.3). Catalysed by long-chain-fatty-acid---CoA ligase: GOY17_10495.
- Acyl-[acyl-carrier protein] + Malonyl-[acyl-carrier protein] => 3-Oxoacyl-[acyl-carrier protein]. Acyl-[acyl-carrier protein] + Malonyl-[acyl-carrier protein] <=> 3-Oxoacyl-[acyl-carrier protein] + CO2 + Acyl-carrier protein (R02768, EC 2.3.1.179, 2.3.1.41). Catalysed by 3-oxoacyl-[acyl-carrier-protein] synthase I: GOY17_01185; 3-oxoacyl-[acyl-carrier-protein] synthase II: fabF.
- 3-Oxoacyl-[acyl-carrier protein] <=> (3R)-3-Hydroxyacyl-[acyl-carrier protein]. (3R)-3-Hydroxyacyl-[acyl-carrier protein] + NADP+ <=> 3-Oxoacyl-[acyl-carrier protein] + NADPH + H+ (R02767, EC 1.1.1.100). Catalysed by 3-oxoacyl-[acyl-carrier protein] reductase: GOY17_10940, fabG, GOY17_17275, GOY17_11455.
- (3R)-3-Hydroxyacyl-[acyl-carrier protein] <=> trans-2,3-Dehydroacyl-[acyl-carrier protein]. (3R)-3-Hydroxyacyl-[acyl-carrier protein] <=> trans-2,3-Dehydroacyl-[acyl-carrier protein] + H2O (R10208, EC 4.2.1.59). Catalysed by 3-hydroxyacyl-[acyl-carrier-protein] dehydratase: fabZ.
- trans-2,3-Dehydroacyl-[acyl-carrier protein] <=> Acyl-[acyl-carrier protein]. Acyl-[acyl-carrier protein] + NAD+ <=> trans-2,3-Dehydroacyl-[acyl-carrier protein] + NADH + H+ (R01403, EC 1.3.1.9). Catalysed by enoyl-[acyl-carrier protein] reductase I: GOY17_12795.
- trans-2,3-Dehydroacyl-[acyl-carrier protein] <=> Acyl-[acyl-carrier protein]. Acyl-[acyl-carrier protein] + NADP+ <=> trans-2,3-Dehydroacyl-[acyl-carrier protein] + NADPH + H+ (R01404, EC 1.3.1.10). Catalysed by enoyl-[acyl-carrier protein] reductase I: GOY17_12795.
- Hexadecanoyl-[acp] + Malonyl-[acyl-carrier protein] => 3-Oxostearoyl-[acp]. Hexadecanoyl-[acp] + Malonyl-[acyl-carrier protein] <=> 3-Oxostearoyl-[acp] + Acyl-carrier protein + CO2 (R07762, EC 2.3.1.179, 2.3.1.41). Catalysed by 3-oxoacyl-[acyl-carrier-protein] synthase I: GOY17_01185; 3-oxoacyl-[acyl-carrier-protein] synthase II: fabF.
- 3-Oxostearoyl-[acp] <=> (3R)-3-Hydroxyoctadecanoyl-[acyl-carrier protein]. 3-Oxostearoyl-[acp] + NADPH + H+ <=> (3R)-3-Hydroxyoctadecanoyl-[acyl-carrier protein] + NADP+ (R07763, EC 1.1.1.100). Catalysed by 3-oxoacyl-[acyl-carrier protein] reductase: GOY17_10940, fabG, GOY17_17275, GOY17_11455.
- (3R)-3-Hydroxyoctadecanoyl-[acyl-carrier protein] <=> (2E)-Octadecenoyl-[acp]. (3R)-3-Hydroxyoctadecanoyl-[acyl-carrier protein] <=> (2E)-Octadecenoyl-[acp] + H2O (R07764, EC 2.3.1.-, 4.2.1.-). Catalysed by 3-hydroxyacyl-[acyl-carrier-protein] dehydratase: fabZ.
- (2E)-Octadecenoyl-[acp] <=> Octadecanoyl-[acyl-carrier protein]. (2E)-Octadecenoyl-[acp] + NADH + H+ <=> Octadecanoyl-[acyl-carrier protein] + NAD+ (R07765, EC 1.3.1.9). Catalysed by enoyl-[acyl-carrier protein] reductase I: GOY17_12795.
- Long-chain fatty acid => Long-chain acyl-CoA. ATP + Long-chain fatty acid + CoA <=> AMP + Diphosphate + Long-chain acyl-CoA (R00390, EC 6.2.1.3). Catalysed by long-chain-fatty-acid---CoA ligase: GOY17_10495.

## Compounds on the reference map, across all species
Acetyl-CoA; Malonyl-CoA; Palmitoyl-CoA; Acyl-[acyl-carrier protein]; Acyl-carrier protein; Hexadecanoic acid; Malonate; Long-chain fatty acid; 3-Oxoacyl-[acyl-carrier protein]; trans-2,3-Dehydroacyl-[acyl-carrier protein]; (9Z)-Octadecenoic acid; Oleoyl-[acyl-carrier protein]; Malonyl-[acyl-carrier protein]; (3R)-3-Hydroxyacyl-[acyl-carrier protein]; Octadecanoic acid; Decanoic acid; Dodecanoic acid; Long-chain acyl-CoA; Acetyl-[acyl-carrier protein]; Octadecanoyl-[acyl-carrier protein]; cis-Dec-3-enoyl-[acp]; But-2-enoyl-[acyl-carrier protein]; (3R)-3-Hydroxybutanoyl-[acyl-carrier protein]; (3R)-3-Hydroxydecanoyl-[acyl-carrier protein]; (3R)-3-Hydroxyoctanoyl-[acyl-carrier protein]; (3R)-3-Hydroxypalmitoyl-[acyl-carrier protein]; (3R)-3-Hydroxytetradecanoyl-[acyl-carrier protein]; Dodecanoyl-[acyl-carrier protein]; Acetoacetyl-[acp]; Butyryl-[acp]; 3-Oxohexanoyl-[acp]; (3R)-3-Hydroxyhexanoyl-[acyl-carrier protein]; trans-Hex-2-enoyl-[acp]; Hexanoyl-[acp]; 3-Oxooctanoyl-[acp]; trans-Oct-2-enoyl-[acp]; Octanoyl-[acp]; 3-Oxodecanoyl-[acp]; trans-Dec-2-enoyl-[acp]; Decanoyl-[acp]; 3-Oxododecanoyl-[acp]; (3R)-3-Hydroxydodecanoyl-[acyl-carrier protein]; trans-Dodec-2-enoyl-[acp]; 3-Oxotetradecanoyl-[acp]; trans-Tetradec-2-enoyl-[acp]; Tetradecanoyl-[acp]; 3-Oxohexadecanoyl-[acp]; trans-Hexadec-2-enoyl-[acp]; Hexadecanoyl-[acp]; Octanoic acid; Tetradecanoic acid; (9Z)-Hexadecenoic acid; 3-Oxostearoyl-[acp]; (3R)-3-Hydroxyoctadecanoyl-[acyl-carrier protein]; (2E)-Octadecenoyl-[acp]; Hexadecenoyl-[acyl-carrier protein]; Long-chain acyl-[acyl-carrier protein]; n-7 Unsaturated acyl-[acyl-carrier protein]

## Modules complete in this genome
- beta-Oxidation, acyl-CoA synthesis (M00086)
- Fatty acid biosynthesis, initiation (M00082)
- Fatty acid biosynthesis, elongation (M00083)

## Related pathways
- Citrate cycle (TCA cycle); Fatty acid degradation; beta-Alanine metabolism; Glycerolipid metabolism; Glycerophospholipid metabolism; Pyruvate metabolism; Lipoic acid metabolism
